Gluconeogenesis in Dyadobacter jejuensis

Class: Carbohydrate biosynthesis. Proteins placed by automatic annotation (unreviewed entries).

Member: glucose-6-phosphate isomerase (EC 5.3.1.9). Genes: pgi (CLV98_103209, A0A316AMS3)
  alpha-D-glucose 6-phosphate = beta-D-fructose 6-phosphate [RHEA:11816]
Member: triose-phosphate isomerase (EC 5.3.1.1). Genes: tpiA (CLV98_111138, A0A316AI55)
  D-glyceraldehyde 3-phosphate = dihydroxyacetone phosphate [RHEA:18585]
Member: phosphoenolpyruvate carboxykinase (ATP) (EC 4.1.1.49). Genes: pckA (CLV98_11656, A0A316ABG9)
  oxaloacetate + ATP = phosphoenolpyruvate + ADP + CO2 [RHEA:18617]
